# Flagellar assembly - Methylomonas rapida
KEGG pathway mrp02040
Organism: Methylomonas rapida (Prokaryotes > Bacteria > other Gammaproteobacteria > Methylomonas)
Projected from a reference pathway through KEGG orthologs, so not all of it need apply to this organism.
Only part of this genome's gene assignments is listed here.
Class: Cellular Processes > Cell motility

Genes
  flgB (NM686_016845): flagellar basal-body rod protein FlgB [K02387]
  flgC (NM686_016840): flagellar basal-body rod protein FlgC [K02388]
  flgE (NM686_016830): flagellar hook protein FlgE [K02390]
  flgF (NM686_016825): flagellar basal-body rod protein FlgF [K02391]
  flgG (NM686_016820): flagellar basal-body rod protein FlgG [K02392]
  flgJ (NM686_016805): peptidoglycan hydrolase FlgJ [K02395]
  flgK (NM686_016800): flagellar hook-associated protein 1 [K02396]
  flgL (NM686_016795): flagellar hook-associated protein 3 FlgL [K02397]
  flgM (NM686_016860): negative regulator of flagellin synthesis FlgM [K02398]
  NM686_016865: flagellar protein FlgN [K02399]
  flhA (NM686_001905): flagellar biosynthesis protein FlhA [K02400]
  flhB (NM686_001900): flagellar biosynthesis protein FlhB [K02401]
  NM686_006340: flagellar transcriptional regulator FlhD [K02403]
  NM686_002565: flagellin [K02406]
  fliD (NM686_002575): flagellar hook-associated protein 2 [K02407]
  fliE (NM686_013765): flagellar hook-basal body complex protein FliE [K02408]
  fliF (NM686_013760): flagellar M-ring protein FliF [K02409]
  fliG (NM686_013755): flagellar motor switch protein FliG [K02410]
  fliH (NM686_013750): flagellar assembly protein FliH [K02411]
  fliI (NM686_013745): flagellum-specific ATP synthase [K02412; EC 7.4.2.8]
  fliJ (NM686_013740): flagellar protein FliJ [K02413]
  NM686_013735: flagellar hook-length control protein FliK [K02414]
  fliM (NM686_001870): flagellar motor switch protein FliM [K02416]
  fliN (NM686_001875): flagellar motor switch protein FliN [K02417]
  fliO (NM686_001880): flagellar protein FliO/FliZ [K02418]
  fliP (NM686_001885): flagellar biosynthesis protein FliP [K02419]
  fliQ (NM686_001890): flagellar biosynthesis protein FliQ [K02420]
  fliR (NM686_001895): flagellar biosynthesis protein FliR [K02421]
  fliS (NM686_002580): flagellar secretion chaperone FliS [K02422]
  motB (NM686_001250): flagellar motor protein MotB [K02557]
  rpoD (NM686_019160): RNA polymerase primary sigma factor [K03086]
  NM686_019390: RNA polymerase factor sigma-54 [K03092]
